Purine synthesis in Odoribacter splanchnicus ERR1204067
Subsystem of AGORA2 Odoribacter splanchnicus ERR1204067, a genome-scale metabolic model of Odoribacter splanchnicus ERR1204067, version 2.01. It holds 11 reactions and 10 genes.
Reactions are grouped by the subsystem they have in other AGORA2 strains.

- N6-(1,2-Dicarboxyethyl)-AMP ⇌ AMP + Fumarate in the cytoplasm. adenylsuccinate lyase (EC 4.3.2.2), encoded by ERR1204067.contigs.RAST.CDS.1768.
- (S)-2-[5-Amino-1-(5-phospho-D-ribosyl)imidazole-4-carboxamido]succinate ⇌ 5-Amino-1-(5-Phospho-D-ribosyl)imidazole-4-carboxamide + Fumarate in the cytoplasm. adenylosuccinate lyase (EC 4.3.2.2), encoded by ERR1204067.contigs.RAST.CDS.1768.
- 10-Formyltetrahydrofolate + 5-Amino-1-(5-Phospho-D-ribosyl)imidazole-4-carboxamide ⇌ 5-Formamido-1-(5-phospho-D-ribosyl)imidazole-4-carboxamide + 5,6,7,8-Tetrahydrofolate in the cytoplasm. Phosphoribosylaminoimidazolecarboxamide Formyltransferase (EC 2.1.2.3), encoded by ERR1204067.contigs.RAST.CDS.1005 and ERR1204067.contigs.RAST.CDS.1005.
- H2O + IMP ⇌ 5-Formamido-1-(5-phospho-D-ribosyl)imidazole-4-carboxamide in the cytoplasm. IMP Cyclohydrolase (EC 2.1.2.3, 3.5.4.10), encoded by ERR1204067.contigs.RAST.CDS.1005 and ERR1204067.contigs.RAST.CDS.1005.
- L-glutamine + H2O + 5-Phospho-alpha-D-ribose 1-diphosphate → L-glutamate + Diphosphate + 5-Phospho-beta-D-ribosylamine in the cytoplasm. Glutamine Phosphoribosyldiphosphate Amidotransferase (EC 2.4.2.14), encoded by ERR1204067.contigs.RAST.CDS.3381 or ERR1204067.contigs.RAST.CDS.1917.
- ATP + Glycine + 5-Phospho-beta-D-ribosylamine → ADP + N1-(5-Phospho-D-ribosyl)glycinamide + H+ + phosphate in the cytoplasm. phosphoribosylglycinamide synthetase (EC 6.3.4.13), encoded by ERR1204067.contigs.RAST.CDS.2257.
- 10-Formyltetrahydrofolate + N1-(5-Phospho-D-ribosyl)glycinamide → N2-Formyl-N1-(5-phospho-D-ribosyl)glycinamide + H+ + 5,6,7,8-Tetrahydrofolate in the cytoplasm. phosphoribosylglycinamide formyltransferase, irreversible (EC 2.1.2.2), encoded by ERR1204067.contigs.RAST.CDS.413.
- ATP + N2-Formyl-N1-(5-phospho-D-ribosyl)glycinamide + L-glutamine + H2O → ADP + 2-(Formamido)-N1-(5-phospho-D-ribosyl)acetamidine + L-glutamate + H+ + phosphate in the cytoplasm. Phosphoribosylformylglycinamidine Synthase (EC 6.3.5.3), encoded by ERR1204067.contigs.RAST.CDS.1438 and ERR1204067.contigs.RAST.CDS.1438 and unknown gene.
- ATP + 2-(Formamido)-N1-(5-phospho-D-ribosyl)acetamidine → ADP + 5-amino-1-(5-phospho-D-ribosyl)imidazole + 2 H+ + phosphate in the cytoplasm. phosphoribosylaminoimidazole synthase (EC 6.3.3.1), encoded by ERR1204067.contigs.RAST.CDS.2604.
- 5-amino-1-(5-phospho-D-ribosyl)imidazole + ATP + Bicarbonate → 5-amino-1-(5-phospho-D-ribosyl)imidazole-4-carboxylate + ADP + H+ + phosphate in the cytoplasm. Phosphoribosylaminoimidazole carboxylase (EC 4.1.1.21), encoded by unknown gene and ERR1204067.contigs.RAST.CDS.1723.
- 5-amino-1-(5-phospho-D-ribosyl)imidazole-4-carboxylate + L-aspartate + ATP → (S)-2-[5-Amino-1-(5-phospho-D-ribosyl)imidazole-4-carboxamido]succinate + ADP + H+ + phosphate in the cytoplasm. phosphoribosylaminoimidazolesuccinocarboxamide synthase (EC 6.3.2.6), encoded by ERR1204067.contigs.RAST.CDS.3887.